Isopentenyl diphosphate biosynthesis via DXP pathway in Atopobium deltae

Class: Isoprenoid biosynthesis. Proteins placed by automatic annotation (unreviewed entries).

Sub-pathway: isopentenyl diphosphate from 1-deoxy-D-xylulose 5-phosphate
Step 1 of 6: 1-deoxy-D-xylulose-5-phosphate reductoisomerase (EC 1.1.1.267). Genes: dxr (HMPREF3192_00119, A0A133XX10)
  2-C-methyl-D-erythritol 4-phosphate + NADP(+) = 1-deoxy-D-xylulose 5-phosphate + NADPH + H(+) [RHEA:13717]
Step 2 of 6: 2-C-methyl-D-erythritol 4-phosphate cytidylyltransferase (EC 2.7.7.60). Genes: ispD (HMPREF3192_01451, A0A133XQ67)
  2-C-methyl-D-erythritol 4-phosphate + CTP + H(+) = 4-CDP-2-C-methyl-D-erythritol + diphosphate [RHEA:13429]
Step 3 of 6: 4-(cytidine 5'-diphospho)-2-C-methyl-D-erythritol kinase (EC 2.7.1.148). Genes: ispE (HMPREF3192_00236, A0A133XWP7)
  4-CDP-2-C-methyl-D-erythritol + ATP = 4-CDP-2-C-methyl-D-erythritol 2-phosphate + ADP + H(+) [RHEA:18437]
Step 4 of 6: 2-C-methyl-D-erythritol 2,4-cyclodiphosphate synthase (EC 4.6.1.12). Genes: ispF (HMPREF3192_01450, A0A133XQ58)
  4-CDP-2-C-methyl-D-erythritol 2-phosphate = 2-C-methyl-D-erythritol 2,4-cyclic diphosphate + CMP [RHEA:23864]
Step 5 of 6: (E)-4-hydroxy-3-methylbut-2-enyl-diphosphate synthase (flavodoxin) (EC 1.17.7.3). Genes: ispG (HMPREF3192_00117, A0A133XX15)
  (2E)-4-hydroxy-3-methylbut-2-enyl diphosphate + oxidized [flavodoxin] + H2O + 2 H(+) = 2-C-methyl-D-erythritol 2,4-cyclic diphosphate + reduced [flavodoxin] [RHEA:43604]
Step 6 of 6: 4-hydroxy-3-methylbut-2-enyl diphosphate reductase (EC 1.17.7.4). Genes: ispH (HMPREF3192_01004, A0A133XS58)
  dimethylallyl diphosphate + 2 oxidized [2Fe-2S]-[ferredoxin] + H2O = (2E)-4-hydroxy-3-methylbut-2-enyl diphosphate + 2 reduced [2Fe-2S]-[ferredoxin] + 2 H(+) [RHEA:24825]
  isopentenyl diphosphate + 2 oxidized [2Fe-2S]-[ferredoxin] + H2O = (2E)-4-hydroxy-3-methylbut-2-enyl diphosphate + 2 reduced [2Fe-2S]-[ferredoxin] + 2 H(+) [RHEA:24488]
